# Phenylalanine, tyrosine and tryptophan biosynthesis - Carboxydocella thermautotrophica
KEGG pathway cthm00400
Organism: Carboxydocella thermautotrophica (Prokaryotes > Bacteria > Clostridia > Carboxydocella)
The steps and any description are KEGG's general ones. This genome's genes are matched to them by orthology.
Only part of this genome's gene assignments is listed here.
Class: Metabolism > Amino acid metabolism

Shikimate pathway, phosphoenolpyruvate + erythrose-4P => chorismate (module M00022, complete in this genome):
Step 1: Phosphoenolpyruvate + D-Erythrose 4-phosphate => 2-Dehydro-3-deoxy-D-arabino-heptonate 7-phosphate. Reaction R01826.
Step 2: 2-Dehydro-3-deoxy-D-arabino-heptonate 7-phosphate => 3-Dehydroquinate. 2-Dehydro-3-deoxy-D-arabino-heptonate 7-phosphate <=> 3-Dehydroquinate + Orthophosphate (R03083, EC 4.2.3.4). Catalysed by 3-dehydroquinate synthase: CFE_0226.
Step 3: 3-Dehydroquinate <=> 3-Dehydroshikimate. 3-Dehydroquinate <=> 3-Dehydroshikimate + H2O (R03084, EC 4.2.1.10). Catalysed by 3-dehydroquinate dehydratase II: CFE_0930.
Step 4: 3-Dehydroshikimate <=> Shikimate. Shikimate + NADP+ <=> 3-Dehydroshikimate + NADPH + H+ (R02413, EC 1.1.1.25). Catalysed by shikimate dehydrogenase: CFE_0210.
Step 5: Shikimate => Shikimate 3-phosphate. ATP + Shikimate <=> ADP + Shikimate 3-phosphate (R02412, EC 2.7.1.71). Catalysed by shikimate kinase: CFE_0225.
Step 6: Shikimate 3-phosphate <=> 5-O-(1-Carboxyvinyl)-3-phosphoshikimate. Phosphoenolpyruvate + Shikimate 3-phosphate <=> Orthophosphate + 5-O-(1-Carboxyvinyl)-3-phosphoshikimate (R03460, EC 2.5.1.19). Catalysed by 3-phosphoshikimate 1-carboxyvinyltransferase: CFE_1210.
Step 7: 5-O-(1-Carboxyvinyl)-3-phosphoshikimate => Chorismate. 5-O-(1-Carboxyvinyl)-3-phosphoshikimate <=> Chorismate + Orthophosphate (R01714, EC 4.2.3.5). Catalysed by chorismate synthase: CFE_0224.

Tryptophan biosynthesis, chorismate => tryptophan (module M00023, complete in this genome):
Step 1: Chorismate => Anthranilate. Chorismate + Ammonia <=> Anthranilate + Pyruvate + H2O (R00985, EC 4.1.3.27). Catalysed by anthranilate synthase component I: CFE_1198; anthranilate synthase component II: CFE_1199. Alternatively: Chorismate + L-Glutamine <=> Anthranilate + Pyruvate + L-Glutamate (R00986, EC 4.1.3.27). Catalysed by anthranilate synthase component I: CFE_1198; anthranilate synthase component II: CFE_1199.
Step 2: Anthranilate <=> N-(5-Phospho-D-ribosyl)anthranilate. N-(5-Phospho-D-ribosyl)anthranilate + Diphosphate <=> Anthranilate + 5-Phospho-alpha-D-ribose 1-diphosphate (R01073, EC 2.4.2.18). Catalysed by anthranilate phosphoribosyltransferase: CFE_1200.
Step 3: N-(5-Phospho-D-ribosyl)anthranilate <=> 1-(2-Carboxyphenylamino)-1-deoxy-D-ribulose 5-phosphate (R03509, EC 5.3.1.24). Catalysed by phosphoribosylanthranilate isomerase: CFE_1203.
Step 4: 1-(2-Carboxyphenylamino)-1-deoxy-D-ribulose 5-phosphate <=> Indoleglycerol phosphate. 1-(2-Carboxyphenylamino)-1-deoxy-D-ribulose 5-phosphate <=> Indoleglycerol phosphate + CO2 + H2O (R03508, EC 4.1.1.48). Catalysed by indole-3-glycerol phosphate synthase: CFE_1201.
Step 5: Indoleglycerol phosphate <=> L-Tryptophan. L-Serine + Indoleglycerol phosphate <=> L-Tryptophan + D-Glyceraldehyde 3-phosphate + H2O (R02722, EC 4.2.1.20). Catalysed by tryptophan synthase alpha chain: CFE_1205; tryptophan synthase beta chain: CFE_1204; tryptophan synthase beta chain: CFE_1158.

Phenylalanine biosynthesis, chorismate => phenylpyruvate => phenylalanine (module M00024, partly present):
Step 1: Chorismate <=> Prephenate (R01715, EC 5.4.99.5). Catalysed by chorismate mutase: CFE_1257; chorismate mutase: CFE_1237.
Step 2: Prephenate => Phenylpyruvate. Prephenate <=> Phenylpyruvate + H2O + CO2 (R01373, EC 4.2.1.51). Catalysed by prephenate dehydratase: CFE_1256.
Step 3: Phenylpyruvate <=> L-Phenylalanine. L-Phenylalanine + 2-Oxoglutarate <=> Phenylpyruvate + L-Glutamate (R00694, EC 2.6.1.1, 2.6.1.9). Catalysed by aspartate aminotransferase: CFE_2127; histidinol-phosphate aminotransferase: CFE_1207.

Tyrosine biosynthesis, chorismate => HPP => tyrosine (module M00025, partly present):
Step 1: Chorismate <=> Prephenate. Reaction R01715 (CFE_1257, CFE_1237), as in step 1 of module M00024.
Step 2: Prephenate <=> 3-(4-Hydroxyphenyl)pyruvate. Prephenate + NAD+ <=> 3-(4-Hydroxyphenyl)pyruvate + CO2 + NADH + H+ (R01728, EC 1.3.1.12). Catalysed by prephenate dehydrogenase: CFE_1209.
Step 3: 3-(4-Hydroxyphenyl)pyruvate <=> L-Tyrosine. L-Tyrosine + 2-Oxoglutarate <=> 3-(4-Hydroxyphenyl)pyruvate + L-Glutamate (R00734, EC 2.6.1.1, 2.6.1.9). Catalysed by aspartate aminotransferase: CFE_2127; histidinol-phosphate aminotransferase: CFE_1207.

Further reactions:
* L-Arogenate => L-Phenylalanine. L-Arogenate <=> L-Phenylalanine + H2O + CO2 (R00691, EC 4.2.1.51). Catalysed by prephenate dehydratase: CFE_1256.
* Indoleglycerol phosphate <=> Indole. Indoleglycerol phosphate <=> Indole + D-Glyceraldehyde 3-phosphate (R02340, EC 4.2.1.20). Catalysed by tryptophan synthase alpha chain: CFE_1205; tryptophan synthase beta chain: CFE_1204; tryptophan synthase beta chain: CFE_1158.
* Indole => L-Tryptophan. L-Serine + Indole <=> L-Tryptophan + H2O (R00674, EC 4.2.1.20). Catalysed by tryptophan synthase alpha chain: CFE_1205; tryptophan synthase beta chain: CFE_1204; tryptophan synthase beta chain: CFE_1158.

Modules complete in this genome:
* Shikimate pathway, phosphoenolpyruvate + erythrose-4P => chorismate (M00022)
* Tryptophan biosynthesis, chorismate => tryptophan (M00023)
